Calcium signaling pathway - Camelus dromedarius (Arabian camel)
KEGG pathway cdk04020
Organism: Camelus dromedarius (Arabian camel) (Eukaryotes > Animals > Mammals > Artiodactyla)
Projected from a reference pathway through KEGG orthologs, so not all of it need apply to this organism.
Class: Environmental Information Processing > Signal transduction

Ca2+ that enters the cell from the outside is a principal source of signal Ca2+. Entry of Ca2+ is driven by the presence of a large electrochemical gradient across the plasma membrane. Cells use this external source of signal Ca2+ by activating various entry channels with widely different properties. The voltage-operated channels (VOCs) are found in excitable cells and generate the rapid Ca2+ fluxes that control fast cellular processes. There are many other Ca2+-entry channels, such as the receptor-operated channels (ROCs), for example the NMDA (N-methyl-D-aspartate) receptors (NMDARs) that respond to glutamate. There also are second-messenger-operated channels (SMOCs) and store-operated channels (SOCs). The other principal source of Ca2+ for signalling is the internal stores that are located primarily in the endoplasmic/sarcoplasmic reticulum (ER/SR), in which inositol-1,4,5-trisphosphate receptors (IP3Rs) or ryanodine receptors (RYRs) regulate the release of Ca2+. The principal activator of these channels is Ca2+ itself and this process of Ca2+-induced Ca2+ release is central to the mechanism of Ca2+ signalling. Various second messengers or modulators also control the release of Ca2+. IP3, which is generated by pathways using different isoforms of phospholipase C (PLCbeta, delta, epsilon, gamma and zeta), regulates the IP3Rs. Cyclic ADP-ribose (cADPR) releases Ca2+ via RYRs. Nicotinic acid adenine dinucleotide phosphate (NAADP) may activate a distinct Ca2+ release mechanism on separate acidic Ca2+ stores. Ca2+ release via the NAADP-sensitive mechanism may also feedback onto either RYRs or IP3Rs. cADPR and NAADP are generated by CD38. This enzyme might be sensitive to the cellular metabolism, as ATP and NADH inhibit it. The influx of Ca2+ from the environment or release from internal stores causes a very rapid and dramatic increase in cytoplasmic calcium concentration, which has been widely exploited for signal transduction. Some proteins, such as troponin C (TnC) involved in muscle contraction, directly bind to and sense Ca2+. However, in other cases Ca2+ is sensed through intermediate calcium sensors such as calmodulin (CALM).

## Interactions and regulation (reference wiring, genes placed by orthology)
SLC8A2/SLC8A1 is linked to Sodium cation and Calcium cation (relation type not given).
Calcium cation is linked to PLCD1/PLCD3/PLCD4 and MCU (relation type not given).
PLCD1/PLCD3/PLCD4 is linked to ITPR1/ITPR2/ITPR3 via D-myo-Inositol 1,4,5-trisphosphate.
PLCD1/PLCD3/PLCD4 is linked to PRKCA/PRKCB/PRKCG via Diacylglycerol.
ITPR1/ITPR2/ITPR3 is linked to Calcium cation (relation type not given).
PRKCA/PRKCB/PRKCG is linked to Calcium cation (relation type not given).
CHRM1 group (CHRM1, CHRM3, CHRM5, ADRB1, ADRB2, ADRB3, DRD1, HRH2, HTR4, HTR5A, HTR6, HTR7, ADORA2A, ADORA2B, DRD5, 116152984 [HTR5]) activates GNAS/GNAL/105095655 [GNAS].
GNAS/GNAL/105095655 [GNAS] activates ADCY1 group (ADCY1, ADCY2, ADCY3, ADCY4, ADCY7, ADCY8, ADCY9).
ADCY1 group is linked to PRKACB/PRKACA via 3',5'-Cyclic AMP.
PRKACB/PRKACA inhibits PLN by phosphorylation.
PLN inhibits ATP2A3/ATP2A2/ATP2A1.
ATP2A3/ATP2A2/ATP2A1 is linked to Calcium cation (relation type not given).
ATP2B2 group (ATP2B2, ATP2B1, ATP2B3, ATP2B4) is linked to Calcium cation (relation type not given).
STIM1/STIM2 activates ORAI1/ORAI2/ORAI3.
ORAI1/ORAI2/ORAI3 is linked to Calcium cation (relation type not given).
MRLN/ARLN/ERLN inhibits ATP2A3/ATP2A2/ATP2A1.
The complex of VDAC1/VDAC2/VDAC3 + PPIF + SLC25A4 group (SLC25A4, SLC25A31, SLC25A5, SLC25A6) is linked to Calcium cation (relation type not given).
TNNC1/TNNC2 is linked to Calcium cation (relation type not given).
CACNA1C group (CACNA1C, CACNA1D, CACNA1F, CACNA1S) is linked to Calcium cation (relation type not given).
CACNA1C group activates RYR1/RYR2/RYR3.
RYR1/RYR2/RYR3 is linked to Calcium cation (relation type not given).
CACNA1A/CACNA1B/CACNA1E is linked to Calcium cation (relation type not given).
CACNA1G/CACNA1H/CACNA1I is linked to Calcium cation (relation type not given).
CHRNA7 group (CHRNA7, GRIN1, GRIN2A, GRIN2B, GRIN2C, GRIN2D, GRIN3A, GRIN3B, P2RX1, P2RX2, P2RX3, P2RX4, P2RX5, P2RX6, P2RX7) is linked to Calcium cation (relation type not given).
HRC binds TRDN.
HRC binds ATP2A3/ATP2A2/ATP2A1.
PHKG1 group (PHKG1, PHKG2, PHKB, PHKA2, PHKA1) binds CALM2 group (CALM2, CALML4, CALM1, CALM3, CALML6, CALML5).
CALM2 group activates MYLK4 group (MYLK4, MYLK, MYLK3, MYLK2), PDE1C/PDE1A/PDE1B and ADCY1/ADCY3/ADCY8.
CALM2 group is linked to Calcium cation (relation type not given).
CALM2 group binds NOS1/NOS2/NOS3.
PPP3CA group (PPP3CA, PPP3CB, PPP3CC, PPP3R2, PPP3R1) binds CALM2 group.
PPP3CA group activates NFATC1 group (NFATC1, NFATC2, NFATC3, NFATC4) and TFEB by dephosphorylation.
CAMK1G group (CAMK1G, CAMK1D, CAMK1, CAMK2D, CAMK2B, CAMK2G, CAMK2A, CAMK4) binds CALM2 group.
EGF group (EGF, TGFA, PDGFA, PDGFB, PDGFC, PDGFD, FGF1, FGF2, FGF8, FGF18, FGF6, FGF5, FGF22, FGF16, FGF9, FGF20, FGF17, FGF4, FGF7, FGF10, FGF19, FGF21, FGF23, VEGFA, VEGFB, VEGFC, VEGFD, NGF, HGF, MST1, GDNF, 116157091 [FGF]) activates EGFR group (EGFR, ERBB2, ERBB3, ERBB4, PDGFRA, PDGFRB, FGFR1, FGFR2, FGFR3, FGFR4, FLT1, FLT4, KDR, NTRK1, NTRK2, NTRK3, MET, MST1R, RET).
EGFR group activates PLCG1/PLCG2.
PLCG1/PLCG2 is linked to ITPR1/ITPR2/ITPR3 via D-myo-Inositol 1,4,5-trisphosphate.
PLCG1/PLCG2 is linked to PRKCA/PRKCB/PRKCG via Diacylglycerol.
F2R group (F2R, BDKRB1, BDKRB2, CHRM1, CHRM2, CHRM3, ADRA1A, ADRA1B, ADRA1D, HRH1, HTR2A, HTR2B, HTR2C, AGTR1, GRPR, CCKAR, CCKBR, CXCR4, EDNRA, EDNRB, NTSR1, TACR1, TACR2, TACR3, AVPR1A, AVPR1B, OXTR, LHCGR, PTGER1, PTGER3, PTGFR, TBXA2R, PTAFR, TRHR, LTB4R2, CYSLTR1, CYSLTR2, GRM1, GRM5, 105087896 [TRHR]) activates GNA11 group (GNA11, GNA14, GNA15, 105087414 [GNAQ]).
GNA11 group activates PLCB2 group (PLCB2, PLCB1, PLCB4, PLCB3).
PLCB2 group is linked to ITPR1/ITPR2/ITPR3 via D-myo-Inositol 1,4,5-trisphosphate.
PLCB2 group is linked to PRKCA/PRKCB/PRKCG via Diacylglycerol.
105102978 [IGH]/116151844 [IGH]/116153639 [IGH] activates PLCG1/PLCG2.
PLCE1 is linked to ITPR1/ITPR2/ITPR3 via D-myo-Inositol 1,4,5-trisphosphate.
PLCE1 is linked to PRKCA/PRKCB/PRKCG via Diacylglycerol.
PLCE1 is linked to 3',5'-Cyclic AMP (relation type not given).
PLCZ1 is linked to ITPR1/ITPR2/ITPR3 via D-myo-Inositol 1,4,5-trisphosphate.
PLCZ1 is linked to PRKCA/PRKCB/PRKCG via Diacylglycerol.
CASQ1/CASQ2 binds the complex of TRDN + ASPH + RYR1/RYR2/RYR3.
PTK2B is linked to Calcium cation (relation type not given).
CD38 is linked to RYR1/RYR2/RYR3 via Cyclic ADP-ribose.
CD38 is linked to ATP and NADH (relation type not given).
CD38 is linked to TPCN1/TPCN2 via Nicotinic acid adenine dinucleotide phosphate.
TPCN1/TPCN2 is linked to Calcium cation (relation type not given).
SPHK1/SPHK2 is linked to Sphingosine 1-phosphate (relation type not given).
1-Phosphatidyl-1D-myo-inositol 3,5-bisphosphate is linked to TPCN1/TPCN2 and MCOLN1 group (MCOLN1, MCOLN2, MCOLN3, 116147126 [MCOLN1]) (relation type not given).
MCOLN1 group is linked to Calcium cation (relation type not given).
ITPKC/ITPKA/ITPKB is linked to Calcium cation (relation type not given).

## Genes
HTR7 (105084220): 5-hydroxytryptamine receptor 7 isoform X1 [K04163]
PLCE1 (105084245): 1-phosphatidylinositol 4,5-bisphosphate phosphodiesterase epsilon-1 isoform X1 [K05860; EC 3.1.4.11]
FGF8 (105084385): fibroblast growth factor 8 isoform X1 [K04358]
VEGFC (105084416): vascular endothelial growth factor C [K05449]
SLC25A4 (105084439): ADP/ATP translocase 1 [K05863]
F2R (105084810): proteinase-activated receptor 1 isoform X1 [K03914]
PLCG1 (105085024): 1-phosphatidylinositol 4,5-bisphosphate phosphodiesterase gamma-1 isoform X1 [K01116; EC 3.1.4.11]
ADORA2B (105085087): adenosine receptor A2b [K04267]
DRD5 (105085135): D(1B) dopamine receptor [K05840]
MET (105085321): hepatocyte growth factor receptor isoform X1 [K05099; EC 2.7.10.1]
NTRK3 (105085458): NT-3 growth factor receptor isoform X1 [K05101; EC 2.7.10.1]
ERBB3 (105086379): receptor tyrosine-protein kinase erbB-3 isoform X1 [K05084; EC 2.7.10.1]
VDAC3 (105086434): voltage-dependent anion-selective channel protein 3 isoform X1 [K15041]
GNAL (105086482): guanine nucleotide-binding protein G(olf) subunit alpha [K04633]
MYLK4 (105086549): myosin light chain kinase family member 4 isoform X1 [K00907; EC 2.7.11.18]
FLT1 (105086584): vascular endothelial growth factor receptor 1 [K05096; EC 2.7.10.1]
TFEB (105086750): transcription factor EB [K15590]
GRIN3A (105086908): glutamate receptor ionotropic, NMDA 3A [K05213]
GDNF (105086987): glial cell line-derived neurotrophic factor isoform X1 [K05452]
SLC25A31 (105087057): ADP/ATP translocase 4 [K05863]
GNA14 (105087412): guanine nucleotide-binding protein subunit alpha-14 [K04636]
105087414: guanine nucleotide-binding protein G(q) subunit alpha isoform X1 [K04634]
MCOLN1 (105087559): mucolipin 1 [K04992]
MST1R (105087596): macrophage-stimulating protein receptor isoform X4 [K05100; EC 2.7.10.1]
MST1 (105087650): hepatocyte growth factor-like protein [K23441]
TNNC2 (105087834): troponin C, skeletal muscle [K12042]
105087896: thyrotropin-releasing hormone receptor-like [K04282]
NOS2 (105088198): nitric oxide synthase, inducible isoform X1 [K13241; EC 1.14.13.39]
PLN (105088346): cardiac phospholamban [K05852]
NFATC3 (105088479): nuclear factor of activated T-cells, cytoplasmic 3 isoform X1 [K17333]
VEGFA (105088633): vascular endothelial growth factor A [K05448]
RYR2 (105088820): ryanodine receptor 2 [K04962]
TGFA (105088937): protransforming growth factor alpha [K08774]
CHRM3 (105088954): muscarinic acetylcholine receptor M3 [K04131]
GRIN2A (105089056): glutamate receptor ionotropic, NMDA 2A [K05209]
AVPR1A (105089267): vasopressin V1a receptor [K04226]
FGF18 (105089379): fibroblast growth factor 18 isoform X1 [K04358]
PLCG2 (105089440): 1-phosphatidylinositol 4,5-bisphosphate phosphodiesterase gamma-2 isoform X1 [K05859; EC 3.1.4.11]
AGTR1 (105089509): type-1 angiotensin II receptor [K04166]
TACR3 (105089570): neuromedin-K receptor [K04224]
PPP3CA (105089593): serine/threonine-protein phosphatase 2B catalytic subunit alpha isoform isoform X1 [K04348; EC 3.1.3.16]
CASQ2 (105089621): calsequestrin-2 [K23445]
NGF (105089623): beta-nerve growth factor isoform X1 [K02582]
PHKG1 (105089705): phosphorylase b kinase gamma catalytic chain, skeletal muscle/heart isoform [K00871; EC 2.7.11.19]
HTR2A (105089744): 5-hydroxytryptamine receptor 2A [K04157]
EGF (105089905): pro-epidermal growth factor isoform X1 [K04357]
CAMK2D (105089916): calcium/calmodulin-dependent protein kinase type II subunit delta isoform X8 [K04515; EC 2.7.11.17]
ADRB3 (105089947): beta-3 adrenergic receptor [K04143]
CHRM5 (105089979): muscarinic acetylcholine receptor M5 [K04133]
RYR3 (105090026): ryanodine receptor 3 isoform X1 [K04963]
CYSLTR1 (105090094): cysteinyl leukotriene receptor 1 [K04322]
VDAC1 (105090242): voltage-dependent anion-selective channel protein 1 [K05862]
MYLK (105090282): myosin light chain kinase, smooth muscle isoform X1 [K00907; EC 2.7.11.18]
PLCD1 (105090726): 1-phosphatidylinositol 4,5-bisphosphate phosphodiesterase delta-1 isoform X1 [K05857; EC 3.1.4.11]
FGF1 (105090819): fibroblast growth factor 1 isoform X1 [K18496]
CACNA1S (105090835): voltage-dependent L-type calcium channel subunit alpha-1S isoform X1 [K04857]
PHKB (105091170): phosphorylase b kinase regulatory subunit beta isoform X1 [K07190]
MYLK3 (105091178): myosin light chain kinase 3 isoform X1 [K00907; EC 2.7.11.18]
EDNRA (105091204): endothelin-1 receptor [K04197]
FGF6 (105091325): fibroblast growth factor 6 [K04358]
FGF23 (105091333): LOW QUALITY PROTEIN: fibroblast growth factor 23 [K22428]
CHRM1 (105091516): muscarinic acetylcholine receptor M1 [K04129]
KDR (105091598): vascular endothelial growth factor receptor 2 isoform X1 [K05098; EC 2.7.10.1]
CHRM2 (105091619): muscarinic acetylcholine receptor M2 [K04130]
FGF5 (105091789): fibroblast growth factor 5 isoform X1 [K04358]
PDGFB (105091934): platelet-derived growth factor subunit B [K17386]
CACNA1I (105091987): LOW QUALITY PROTEIN: voltage-dependent T-type calcium channel subunit alpha-1I [K04856]
GRM1 (105092074): metabotropic glutamate receptor 1 [K04603]
SPHK1 (105092188): sphingosine kinase 1 isoform X1 [K04718; EC 2.7.1.91]
CXCR4 (105092280): C-X-C chemokine receptor type 4 [K04189]
PRKCA (105092299): protein kinase C alpha type isoform X1 [K02677; EC 2.7.11.13]
CAMK2B (105092345): calcium/calmodulin-dependent protein kinase type II subunit beta isoform X1 [K04515; EC 2.7.11.17]
LHCGR (105092350): lutropin-choriogonadotropic hormone receptor [K04248]
CALM2 (105092364): calmodulin-2 [K02183]
ORAI2 (105092379): protein orai-2 isoform X2 [K16057]
PPIF (105092427): peptidyl-prolyl cis-trans isomerase F, mitochondrial [K09565; EC 5.2.1.8]
VDAC2 (105092440): voltage-dependent anion-selective channel protein 2 [K15040]
CAMK2G (105092453): calcium/calmodulin-dependent protein kinase type II subunit gamma [K04515; EC 2.7.11.17]
PPP3CB (105092463): serine/threonine-protein phosphatase 2B catalytic subunit beta isoform isoform X1 [K04348; EC 3.1.3.16]
MCU (105092475): calcium uniporter protein, mitochondrial isoform X1 [K20858]
RET (105092504): proto-oncogene tyrosine-protein kinase receptor Ret [K05126; EC 2.7.10.1]
HRH1 (105093108): histamine H1 receptor [K04149]
ATP2B2 (105093111): plasma membrane calcium-transporting ATPase 2 isoform X1 [K05850; EC 7.2.2.10]
ITPR1 (105093156): inositol 1,4,5-trisphosphate receptor type 1 isoform X2 [K04958]
CACNA1D (105093176): voltage-dependent L-type calcium channel subunit alpha-1D isoform X1 [K04851]
OXTR (105093178): oxytocin receptor [K04229]
CALML4 (105093281): calmodulin-like protein 4 isoform X1 [K02183]
TRHR (105093291): thyrotropin-releasing hormone receptor [K04282]
ITPKC (105093350): inositol-trisphosphate 3-kinase C isoform X1 [K00911; EC 2.7.1.127]
TNNC1 (105093410): troponin C, slow skeletal and cardiac muscles [K05865]
FGF22 (105093420): fibroblast growth factor 22 isoform X1 [K04358]
FGF2 (105093669): fibroblast growth factor 2 [K18497]
ARLN (105093679): uncharacterized protein C4orf3 homolog isoform X1 [K26467]
HTR2B (105093754): 5-hydroxytryptamine receptor 2B isoform X1 [K04157]
MRLN (105093848): myoregulin [K22643]
ASPH (105093932): aspartyl/asparaginyl beta-hydroxylase isoform X1 [K00476; EC 1.14.11.16]
SLC25A5 (105093951): LOW QUALITY PROTEIN: ADP/ATP translocase 2 [K05863]
ADCY2 (105094039): LOW QUALITY PROTEIN: adenylate cyclase type 2 [K08042; EC 4.6.1.1]
PLCD3 (105094408): 1-phosphatidylinositol 4,5-bisphosphate phosphodiesterase delta-3 isoform X1 [K05857; EC 3.1.4.11]
PRKCB (105094833): protein kinase C beta type isoform X1 [K19662; EC 2.7.11.13]
ATP2B1 (105094859): plasma membrane calcium-transporting ATPase 1 isoform X1 [K05850; EC 7.2.2.10]
GRPR (105094989): gastrin-releasing peptide receptor [K04169]
PRKACB (105095035): cAMP-dependent protein kinase catalytic subunit beta isoform X1 [K04345; EC 2.7.11.11]
MCOLN2 (105095048): mucolipin-2 isoform X2 [K04993]
MCOLN3 (105095049): mucolipin-3 isoform X3 [K04994]
ADORA2A (105095191): adenosine receptor A2a [K04266]
P2RX6 (105095226): LOW QUALITY PROTEIN: P2X purinoceptor 6 [K05221]
CAMK4 (105095388): calcium/calmodulin-dependent protein kinase type IV isoform X2 [K05869; EC 2.7.11.17]
BDKRB2 (105095501): B2 bradykinin receptor [K03916]
BDKRB1 (105095510): B1 bradykinin receptor [K03915]
FGF16 (105095567): fibroblast growth factor 16 [K04358]
105095655: neuroendocrine secretory protein 55 [K04632]
GNAS (105095656): LOW QUALITY PROTEIN: guanine nucleotide-binding protein G(s) subunit alpha isoforms XLas [K04632]
NTSR1 (105095698): neurotensin receptor type 1 [K04211]
ADCY1 (105095715): adenylate cyclase type 1 [K08041; EC 4.6.1.1]
P2RX1 (105095744): P2X purinoceptor 1 [K05215]
ATP2A3 (105095745): sarcoplasmic/endoplasmic reticulum calcium ATPase 3 isoform X1 [K05853; EC 7.2.2.10]
P2RX5 (105095750): P2X purinoceptor 5 isoform X5 [K05219]
PDE1C (105095855): calcium/calmodulin-dependent 3',5'-cyclic nucleotide phosphodiesterase 1C isoform X4 [K13755; EC 3.1.4.17]
CALM1 (105096001): calmodulin-1 [K02183]
ADRA1D (105096051): LOW QUALITY PROTEIN: alpha-1D adrenergic receptor [K04137]
PLCD4 (105096083): 1-phosphatidylinositol 4,5-bisphosphate phosphodiesterase delta-4 isoform X1 [K05857; EC 3.1.4.11]
CCKAR (105096211): cholecystokinin receptor type A [K04194]
STIM2 (105096212): LOW QUALITY PROTEIN: stromal interaction molecule 2 [K18196]
CACNA1E (105096253): LOW QUALITY PROTEIN: voltage-dependent R-type calcium channel subunit alpha-1E [K04852]
TACR1 (105096268): substance-P receptor [K04222]
FGF9 (105096404): LOW QUALITY PROTEIN: fibroblast growth factor 9 [K04358]
ADCY8 (105096450): adenylate cyclase type 8 isoform X2 [K08048; EC 4.6.1.1]
PLCZ1 (105096497): 1-phosphatidylinositol 4,5-bisphosphate phosphodiesterase zeta-1 isoform X1 [K05861; EC 3.1.4.11]
STIM1 (105096529): stromal interaction molecule 1 isoform X4 [K16059]
GRIN2B (105096536): glutamate receptor ionotropic, NMDA 2B [K05210]
PTGER3 (105096638): prostaglandin E2 receptor EP3 subtype isoform X3 [K04260]
PTGFR (105096669): prostaglandin F2-alpha receptor isoform X1 [K04262]
ITPKA (105096854): inositol-trisphosphate 3-kinase A isoform X1 [K00911; EC 2.7.1.127]
PLCB2 (105096910): LOW QUALITY PROTEIN: 1-phosphatidylinositol 4,5-bisphosphate phosphodiesterase beta-2 [K05858; EC 3.1.4.11]
RYR1 (105096948): ryanodine receptor 1 isoform X1 [K04961]
HTR4 (105097010): 5-hydroxytryptamine receptor 4 isoform X1 [K04160]
ADRB2 (105097013): beta-2 adrenergic receptor [K04142]
ADCY7 (105097528): adenylate cyclase type 7 isoform X1 [K08047; EC 4.6.1.1]
CACNA1G (105097747): voltage-dependent T-type calcium channel subunit alpha-1G isoform X1 [K04854]
CCKBR (105097920): gastrin/cholecystokinin type B receptor isoform X1 [K04195]
PHKA2 (105098071): phosphorylase b kinase regulatory subunit alpha, liver isoform isoform X1 [K07190]
HTR5A (105098275): 5-hydroxytryptamine receptor 5A [K04161]
CD38 (105098339): ADP-ribosyl cyclase/cyclic ADP-ribose hydrolase 1 [K01242; EC 3.2.2.6, 2.4.99.20]
GRM5 (105098361): LOW QUALITY PROTEIN: metabotropic glutamate receptor 5 [K04604]
CAMK2A (105098484): calcium/calmodulin-dependent protein kinase type II subunit alpha isoform X1 [K04515; EC 2.7.11.17]
PDGFRB (105098486): platelet-derived growth factor receptor beta [K05089; EC 2.7.10.1]
PHKA1 (105098585): phosphorylase b kinase regulatory subunit alpha, skeletal muscle isoform isoform X1 [K07190]
AVPR1B (105098664): vasopressin V1b receptor [K04227]
PDE1A (105098814): calcium/calmodulin-dependent 3',5'-cyclic nucleotide phosphodiesterase 1A isoform X1 [K13755; EC 3.1.4.17]
SLC8A2 (105098943): sodium/calcium exchanger 2 [K05849]
GRIN2D (105098957): LOW QUALITY PROTEIN: glutamate receptor ionotropic, NMDA 2D [K05212]
ERBB2 (105099069): receptor tyrosine-protein kinase erbB-2 [K05083; EC 2.7.10.1]
CAMK1G (105099333): calcium/calmodulin-dependent protein kinase type 1G isoform X1 [K08794; EC 2.7.11.17]
FGFR4 (105099582): fibroblast growth factor receptor 4 isoform X1 [K05095; EC 2.7.10.1]
ERBB4 (105099620): receptor tyrosine-protein kinase erbB-4 isoform X2 [K05085; EC 2.7.10.1]
ADCY9 (105099828): adenylate cyclase type 9 [K08049; EC 4.6.1.1]
TACR2 (105099881): substance-K receptor [K04223]
ADRA1B (105099901): LOW QUALITY PROTEIN: alpha-1B adrenergic receptor [K04136]
ADCY3 (105100030): adenylate cyclase type 3 isoform X5 [K08043; EC 4.6.1.1]
CASQ1 (105100139): calsequestrin-1 [K23468]
ITPKB (105100214): inositol-trisphosphate 3-kinase B [K00911; EC 2.7.1.127]
CAMK1D (105100308): calcium/calmodulin-dependent protein kinase type 1D isoform X1 [K08794; EC 2.7.11.17]
HGF (105100369): hepatocyte growth factor isoform X1 [K05460]
VEGFD (105100399): vascular endothelial growth factor D [K05449]
NTRK2 (105100473): BDNF/NT-3 growth factors receptor isoform X1 [K04360; EC 2.7.10.1]
FLT4 (105100622): vascular endothelial growth factor receptor 3 isoform X1 [K05097; EC 2.7.10.1]
CACNA1C (105100748): voltage-dependent L-type calcium channel subunit alpha-1C isoform X1 [K04850]
PRKACA (105100776): cAMP-dependent protein kinase catalytic subunit alpha [K04345; EC 2.7.11.11]
CACNA1A (105100784): LOW QUALITY PROTEIN: voltage-dependent P/Q-type calcium channel subunit alpha-1A [K04344]
MYLK2 (105100824): myosin light chain kinase 2, skeletal/cardiac muscle isoform X2 [K00907; EC 2.7.11.18]
FGFR3 (105100875): fibroblast growth factor receptor 3 isoform X1 [K05094; EC 2.7.10.1]
PDE1B (105100999): calcium/calmodulin-dependent 3',5'-cyclic nucleotide phosphodiesterase 1B isoform X1 [K13755; EC 3.1.4.17]
PDGFC (105101177): platelet-derived growth factor C isoform X1 [K05450]
P2RX3 (105101234): P2X purinoceptor 3 [K05217]
PLCB1 (105101292): 1-phosphatidylinositol 4,5-bisphosphate phosphodiesterase beta-1 isoform X1 [K05858; EC 3.1.4.11]
ITPR3 (105101373): inositol 1,4,5-trisphosphate receptor type 3 isoform X1 [K04960]
PLCB4 (105101500): 1-phosphatidylinositol 4,5-bisphosphate phosphodiesterase beta-4 isoform X1 [K05858; EC 3.1.4.11]
VEGFB (105101542): vascular endothelial growth factor B isoform X1 [K16858]
PLCB3 (105101545): 1-phosphatidylinositol 4,5-bisphosphate phosphodiesterase beta-3 isoform X4 [K05858; EC 3.1.4.11]
CYSLTR2 (105101801): cysteinyl leukotriene receptor 2 [K04323]
HRH2 (105101939): histamine H2 receptor [K04150]
DRD1 (105101941): D(1A) dopamine receptor [K04144]
ITPR2 (105102013): inositol 1,4,5-trisphosphate receptor type 2 [K04959]
PDGFA (105102061): platelet-derived growth factor subunit A isoform X1 [K04359]
CACNA1B (105102103): LOW QUALITY PROTEIN: voltage-dependent N-type calcium channel subunit alpha-1B [K04849]
PTK2B (105102240): protein-tyrosine kinase 2-beta isoform X1 [K05871; EC 2.7.10.2]
ADRA1A (105102306): alpha-1A adrenergic receptor isoform X2 [K04135]
FGF20 (105102396): LOW QUALITY PROTEIN: fibroblast growth factor 20 [K04358]
ADCY4 (105102432): adenylate cyclase type 4 isoform X1 [K08044; EC 4.6.1.1]
NFATC4 (105102434): nuclear factor of activated T-cells, cytoplasmic 4 [K17334]
LTB4R2 (105102444): leukotriene B4 receptor 2 [K04297]
ATP2A2 (105102497): sarcoplasmic/endoplasmic reticulum calcium ATPase 2 [K05853; EC 7.2.2.10]
P2RX7 (105102501): P2X purinoceptor 7 [K05220]
P2RX4 (105102503): P2X purinoceptor 4 isoform X1 [K05218]
ORAI1 (105102512): calcium release-activated calcium channel protein 1 isoform X1 [K16056]
PPP3CC (105102643): serine/threonine-protein phosphatase 2B catalytic subunit gamma isoform isoform X1 [K04348; EC 3.1.3.16]
TBXA2R (105102653): thromboxane A2 receptor [K04264]
GNA15 (105102663): LOW QUALITY PROTEIN: guanine nucleotide-binding protein subunit alpha-15 [K04637]
HTR2C (105102699): 5-hydroxytryptamine receptor 2C [K04157]
ORAI3 (105102722): protein orai-3 [K16058]
PHKG2 (105102728): phosphorylase b kinase gamma catalytic chain, liver/testis isoform [K00871; EC 2.7.11.19]
ATP2A1 (105102781): sarcoplasmic/endoplasmic reticulum calcium ATPase 1 isoform X1 [K05853; EC 7.2.2.10]
FGF17 (105102821): fibroblast growth factor 17 isoform X1 [K04358]
HRC (105102881): sarcoplasmic reticulum histidine-rich calcium-binding protein [K23450]
FGF21 (105102899): fibroblast growth factor 21 [K22429]
SPHK2 (105102906): sphingosine kinase 2 isoform X1 [K04718; EC 2.7.1.91]
105102978: uncharacterized protein LOC105102978 [K06856]
SLC25A6 (105103090): ADP/ATP translocase 3 [K05863]
EDNRB (105103153): endothelin receptor type B [K04198]
PRKCG (105103265): protein kinase C gamma type [K19663; EC 2.7.11.13]
CACNA1F (105103284): voltage-dependent L-type calcium channel subunit alpha-1F isoform X1 [K04853]
PTAFR (105103323): platelet-activating factor receptor [K04279]
CACNA1H (105103333): voltage-dependent T-type calcium channel subunit alpha-1H isoform X1 [K04855]
PDGFRA (105103397): platelet-derived growth factor receptor alpha [K04363; EC 2.7.10.1]
SLC8A1 (105103660): sodium/calcium exchanger 1 isoform X1 [K05849]
NFATC1 (105103850): LOW QUALITY PROTEIN: nuclear factor of activated T-cells, cytoplasmic 1 [K04446]
ATP2B3 (105103904): plasma membrane calcium-transporting ATPase 3 isoform X1 [K05850; EC 7.2.2.10]
HTR6 (105103975): 5-hydroxytryptamine receptor 6 [K04162]
CALM3 (105104026): calmodulin-3 [K02183]
FGFR2 (105104060): fibroblast growth factor receptor 2 isoform X4 [K05093; EC 2.7.10.1]
P2RX2 (105104095): LOW QUALITY PROTEIN: P2X purinoceptor 2 [K05216]
GRIN3B (105104134): LOW QUALITY PROTEIN: glutamate receptor ionotropic, NMDA 3B [K05214]
CHRNA7 (105104257): neuronal acetylcholine receptor subunit alpha-7 [K04809]
TPCN2 (105104394): two pore calcium channel protein 2 isoform X1 [K14077]
FGF4 (105104468): fibroblast growth factor 4 [K04358]
FGF19 (105104469): fibroblast growth factor 19 [K22603]
ATP2B4 (105104496): LOW QUALITY PROTEIN: plasma membrane calcium-transporting ATPase 4 [K05850; EC 7.2.2.10]
ERLN (105104648): small integral membrane protein 6 [K26468]
GRIN2C (105104658): LOW QUALITY PROTEIN: glutamate receptor ionotropic, NMDA 2C [K05211]
ADRB1 (105104750): LOW QUALITY PROTEIN: beta-1 adrenergic receptor [K04141]
FGF7 (105104761): fibroblast growth factor 7 [K04358]
NOS1 (105104911): nitric oxide synthase, brain isoform X1 [K13240; EC 1.14.13.39]
TPCN1 (105104932): two pore calcium channel protein 1 [K16896]
NFATC2 (105105081): nuclear factor of activated T-cells, cytoplasmic 2 isoform X4 [K17332]
FGFR1 (105105270): fibroblast growth factor receptor 1 isoform X1 [K04362; EC 2.7.10.1]
CALML6 (105105602): LOW QUALITY PROTEIN: calmodulin-like protein 6 [K02183]
NTRK1 (105105672): high affinity nerve growth factor receptor [K03176; EC 2.7.10.1]
EGFR (105105749): LOW QUALITY PROTEIN: epidermal growth factor receptor [K04361; EC 2.7.10.1]
NOS3 (105105831): nitric oxide synthase, endothelial isoform X1 [K13242; EC 1.14.13.39]
GNA11 (105106041): LOW QUALITY PROTEIN: guanine nucleotide-binding protein subunit alpha-11 [K04635]
GRIN1 (105106183): glutamate receptor ionotropic, NMDA 1 isoform X1 [K05208]
CAMK1 (105106629): calcium/calmodulin-dependent protein kinase type 1 isoform X1 [K08794; EC 2.7.11.17]
FGF10 (105107148): fibroblast growth factor 10 [K04358]
CALML5 (116147086): calmodulin-like [K02183]
116147126: mucolipin 1 [K04992]
TRDN (116147150): triadin [K23449]
PTGER1 (116148424): LOW QUALITY PROTEIN: prostaglandin E2 receptor EP1 subtype [K04258]
116151844: uncharacterized protein LOC116151844 [K06856]
PPP3R2 (116152568): calcineurin subunit B type 2 [K06268]
116152984: LOW QUALITY PROTEIN: 5-hydroxytryptamine receptor 5B-like [K04161]
116153639: immunoglobulin mu heavy chain-like [K06856]
PDGFD (116155424): platelet-derived growth factor D [K05450]
116157091: fibroblast growth factor 9 [K04358]
PPP3R1 (116157512): calcineurin subunit B type 1 [K06268]

## Compounds on the reference map, across all species
ATP; NADH; Calcium cation; Diacylglycerol; 3',5'-Cyclic AMP; D-myo-Inositol 1,4,5-trisphosphate; Sodium cation; Sphingosine 1-phosphate; 1-Phosphatidyl-1D-myo-inositol 3,5-bisphosphate; Cyclic ADP-ribose; Nicotinic acid adenine dinucleotide phosphate

## Related pathways
MAPK signaling pathway; Phosphatidylinositol signaling system; Apoptosis; Long-term potentiation; Long-term depression
